Glycosylphosphatidylinositol (GPI)-anchor biosynthesis - Malassezia vespertilionis
KEGG pathway mves00563
Organism: Malassezia vespertilionis (Eukaryotes > Fungi > Basidiomycetes > Malasseziomycetes)
Projected from a reference pathway through KEGG orthologs, so not all of it need apply to this organism.
Only part of this genome's gene assignments is listed here.
Class: Metabolism > Glycan biosynthesis and metabolism

## Reactions
- (GlcNAc)1 (Ino-P)1 => (GlcN)1 (Ino-P)1. G00143 + H2O <=> G00144 + Acetate (R05917, EC 3.5.1.89). Catalysed by N-acetylglucosaminylphosphatidylinositol deacetylase: GPI12 (80902722).
- (GlcN)1 (Ino(acyl)-P)1 (Man)1 <=> (GlcN)1 (Ino(acyl)-P)1 (Man)2. G00146 + Dolichyl phosphate D-mannose <=> G13128 + Dolichyl phosphate (R12350, EC 2.4.1.-). Catalysed by GPI mannosyltransferase 2: GPI18 (80899575).
- (GlcN)1 (Ino(acyl)-P)1 (Man)2 (EtN)1 (P)1 => (GlcN)1 (Ino(acyl)-P)1 (Man)3 (EtN)1 (P)1. Dolichyl phosphate D-mannose + G00148 <=> Dolichyl phosphate + G00149 (R05922, EC 2.4.1.-). Catalysed by GPI mannosyltransferase 3: GPI10 (80902845).
- C22970 => C22971. C22970 + H2O <=> C22971 + Hexadecanoic acid (R13398, EC 3.-.-.-). Catalysed by GPI inositol-deacylase: BST1 (80901284).
- C22972 => Hexadecanoic acid + C22966. C22972 + H2O <=> C22966 + Hexadecanoic acid (R12687, EC 3.-.-.-). Catalysed by GPI inositol-deacylase: BST1.
- Cerotoyl-CoA + C22967 => C22968. C22967 + Cerotoyl-CoA <=> C22968 + CoA (R13397). Catalysed by membrane-bound O-acyltransferase GUP1_2: GUP1 (80899623).

## Other genes on the map
- ALG3_2 (80903096): GPI-anchor transamidase subunit GAA1 [K05289]
- GPI17 (80899582): GPI-anchor transamidase subunit S [K05291]
- GPI16 (80900834): GPI-anchor transamidase subunit T [K05292]
